Purine metabolism in Pyrococcus furiosus DSM 3638
Subsystem of KBase model GCF_000007305.1, a genome-scale metabolic model of Pyrococcus furiosus DSM 3638. It holds 29 reactions and 22 genes.
The model file names no subsystems; reactions are grouped by the subsystem or pathway that their identifiers have in BiGG, VMH, KEGG or MetaCyc, so a group may be only a fragment of its pathway.

- ATP + AMP + H+ <=> 2 ADP in the cytosol. ATP:AMP phosphotransferase (EC 2.7.4.3), encoded by PF_RS05255. KEGG R00127.
- H+ + 5'-Phosphoribosyl-4-carboxy-5-aminoimidazole => CO2 + AIR in the cytosol. 1-(5-Phospho-D-ribosyl)-5-amino-4-imidazolecarboxylate carboxy-lyase (EC 4.1.1.21), encoded by (purE [PF_RS02185] and PF_RS02180) or PF_RS02180 or purE [PF_RS02185]. KEGG R04209.
- ATP + 5'-Phosphoribosylformylglycinamidine <=> ADP + Phosphate + H+ + AIR in the cytosol. 2-(Formamido)-N1-(5-phosphoribosyl)acetamidine cyclo-ligase (ADP-forming) (EC 6.3.3.1), encoded by purM [PF_RS02205]. KEGG R04208.
- GTP + trdrd => H2O + dGTP + trdox in the cytosol. 2'-Deoxyguanosine 5'-triphosphate:oxydized-thioredoxin 2'-oxidoreductase (EC 1.17.4.2), encoded by PF_RS09955. KEGG R02020.
- ATP + dGDP <=> ADP + dGTP in the cytosol. ATP:dGDP phosphotransferase (EC 2.7.4.6), encoded by ndk [PF_RS04675]. KEGG R01857.
- 5-Hydroxy-2-oxo-4-ureido-2,5-dihydro-1H-imidazole-5-carboxylate => CO2 + (R)-Allantoin in the cytosol. rxn04457, no gene assigned. KEGG R06605.
- H2O + L-Glutamine + PRPP => PPi + L-Glutamate + H+ + 5-Phosphoribosylamine in the cytosol. 5-phosphoribosylamine:diphosphate phospho-alpha-D-ribosyltransferase (glutamate-amidating) (EC 2.4.2.14), encoded by purF [PF_RS00785]. KEGG R01072.
- ATP + Glycine + 5-Phosphoribosylamine => ADP + Phosphate + H+ + GAR in the cytosol. 5-Phospho-D-ribosylamine:glycine ligase (ADP-forming) (EC 6.3.4.13), encoded by purD [PF_RS02165]. KEGG R04144.
- ATP + GDP <=> ADP + GTP in the cytosol. ATP:GDP phosphotransferase (EC 2.7.4.6), encoded by ndk [PF_RS04675]. KEGG R00330.
- GTP + L-Aspartate + IMP => Phosphate + GDP + 2 H+ + Adenylosuccinate in the cytosol. IMP:L-aspartate ligase (GDP-forming) (EC 6.3.4.4), encoded by PF_RS01565. KEGG R01135.
- Adenylosuccinate <=> AMP + Fumarate in the cytosol. N6-(1,2-dicarboxyethyl)AMP AMP-lyase (fumarate-forming) (EC 4.3.2.2), encoded by purB [PF_RS03395]. KEGG R01083.
- SAICAR <=> H+ + Fumarate + AICAR in the cytosol. 1-(5'-Phosphoribosyl)-5-amino-4-(N-succinocarboxamide)-imidazole AMP-lyase (EC 4.3.2.2), encoded by purB [PF_RS03395]. KEGG R04559.
- ATP + Formate + AICAR => ADP + Phosphate + FAICAR in the cytosol. 5-formaminoimidazole-4-carboxamide-1-beta-D-ribofuranosyl 5'-monophosphate synthetase (EC 6.3.4.-, 6.3.4.23), no gene assigned. KEGG R06975.
- H2O + IMP <=> FAICAR in the cytosol. IMP 1,2-hydrolase (decyclizing) (EC 2.1.2.3, 3.5.4.10), encoded by PF_RS07625. KEGG R01127.
- PRPP + Guanine => PPi + H+ + GMP in the cytosol. GMP:diphosphate 5-phospho-alpha-D-ribosyltransferase (EC 2.4.2.22, 2.4.2.7, 2.4.2.8), encoded by PF_RS09850. KEGG R01229.
- ATP + H+ + GMP => ADP + GDP in the cytosol. ATP:GMP phosphotransferase (EC 2.7.4.8), no gene assigned. KEGG R00332.
- ATP + L-Aspartate + 5'-Phosphoribosyl-4-carboxy-5-aminoimidazole => ADP + Phosphate + H+ + SAICAR in the cytosol. 1-(5-Phosphoribosyl)-5-amino-4-carboxyimidazole:L-aspartate ligase (ADP-forming) (EC 6.3.2.6), encoded by purC [PF_RS00780]. KEGG R04591.
- PRPP + XAN => PPi + H+ + XMP in the cytosol. XMP:pyrophosphate phosphoribosyltransferase (EC 2.4.2.22, 2.4.2.8), encoded by PF_RS09850. KEGG R02142.
- H2O + NAD + IMP <=> NADH + H+ + XMP in the cytosol. IMP:NAD+ oxidoreductase (EC 1.1.1.205), encoded by guaB [PF_RS01440]. KEGG R01130.
- ATP + NH3 + XMP => PPi + AMP + 3 H+ + GMP in the cytosol. Xanthosine-5'-phosphate:ammonia ligase (AMP-forming) (EC 6.3.4.1, 6.3.5.2), no gene assigned. KEGG R01230.
- ATP + IDP <=> ADP + ITP in the cytosol. ATP:IDP phosphotransferase (EC 2.7.4.6), encoded by ndk [PF_RS04675]. KEGG R00722.
- H2O + ADPribose => AMP + 2 H+ + ribose-5-phosphate in the cytosol. ADPribose ribophosphohydrolase (EC 3.6.1.-, 3.6.1.13, 3.6.1.21), encoded by PF_RS08010. KEGG R01054_C00117xC03736.
- ATP + Sulfate <=> PPi + APS in the cytosol. ATP:sulfate adenylyltransferase (EC 2.7.7.4), encoded by PF_RS06110 and PF_RS06115. KEGG R00529.
- ATP => PPi + H+ + cAMP in the cytosol. ATP diphosphate-lyase (cyclizing; 3',5'-cyclic-AMP-forming) (EC 4.6.1.1), encoded by (cyaB [PF_RS09390] and cyaB [PF_RS04355]) or (cyaB [PF_RS09390] and cyaB [PF_RS04355]). KEGG R00089.
- ATP + H+ + dAMP <=> ADP + dADP in the cytosol. ATP:dAMP phosphotransferase (EC 2.7.4.11, 2.7.4.3), encoded by PF_RS05255. KEGG R01547.
- ATP + dADP <=> ADP + dATP in the cytosol. ATP:dADP phosphotransferase (EC 2.7.4.6), encoded by ndk [PF_RS04675]. KEGG R01137.
- H2O + ATP + L-Glutamine + N-Formyl-GAR => ADP + Phosphate + L-Glutamate + H+ + 5'-Phosphoribosylformylglycinamidine in the cytosol. 5'-Phosphoribosylformylglycinamide:L-glutamine amido-ligase (ADP-forming) (EC 6.3.5.3), encoded by purS [PF_RS01000] and purL [PF_RS01010] and purQ [PF_RS01005]. KEGG R04463.
- ATP + CO2 + NH3 <=> ADP + 2 H+ + Carbamoylphosphate in the cytosol. ATP:carbamate phosphotransferase (EC 2.7.2.2), encoded by arcC [PF_RS03445]. KEGG R00150.
- ATP + trdrd => H2O + dATP + trdox in the cytosol. 2'-Deoxyadenosine 5'-triphosphate:oxydized-thioredoxin 2'-oxidoreductase (EC 1.17.4.2), encoded by PF_RS09955. KEGG R02014.

Genes: purB, PF_RS05255, purE, PF_RS02180, PF_RS09955, purF, ndk, PF_RS01565, PF_RS09850, purC, PF_RS07625, PF_RS08010, purD, PF_RS06110, PF_RS06115, cyaB, purM, guaB, purS, purL, purQ, arcC